Organism: Bradyrhizobium niftali. Proteins placed by automatic annotation (unreviewed entries).

Member: phenylacetate--CoA ligase (EC 6.2.1.30). Genes: paaF (E4K65_00265, A0A4Y9M624)
  2-phenylacetate + ATP + CoA = phenylacetyl-CoA + AMP + diphosphate [RHEA:20956]

Pathway: phenylacetate degradation (aromatic compound metabolism) in Bradyrhizobium niftali.
